Organism: Cajanus Cajan
Source: PigeonpeaCyc enzyme list, placed on PMN pathways by enzyme name (computationally predicted pathway/genome database)

Reaction steps:
1. (+)-dihydrokaempferol + NADPH + dioxygen => (+)-taxifolin + NADP+ + H2O (EC 1.14.13.21)
   enzyme: flavonoid 3'-monooxygenase, encoded by CAJAN_19316.1, CAJAN_24283.1, CAJAN_36985.1, CAJAN_36988.1, CAJAN_08683.1, CAJAN_11629.1, CAJAN_10938.1, CAJAN_14154.1, CAJAN_27694.1, CAJAN_02864.1, CAJAN_02865.1
2. (+)-taxifolin + dioxygen + NADPH + H+ => (+)-dihydromyricetin + NADP+ + H2O (EC 1.14.13)
   no enzyme is linked to this step in the database
3. (+)-dihydrokaempferol + 2 dioxygen + 2 NADPH + H+ => (+)-dihydromyricetin + 2 NADP+ + 2 H2O (EC 1.14.13.88)
   no enzyme is linked to this step in the database
4. (+)-dihydromyricetin + 2-oxoglutarate + dioxygen => myricetin + succinate + CO2 + H2O (EC 1.14.20.6)
   no enzyme is linked to this step in the database
   follows step 2
5. (+)-dihydrokaempferol + 2-oxoglutarate + dioxygen => kaempferol + succinate + CO2 + H2O + H+ (EC 1.14.11.23)
   enzyme: Flavonol synthase, encoded by CAJAN_32369.1, CAJAN_11585.1, CAJAN_31195.1, CAJAN_31196.1, CAJAN_31197.1, CAJAN_28420.1, CAJAN_01360.1, CAJAN_16130.1, CAJAN_29055.1, CAJAN_43296.1
6. kaempferol + NADPH + H+ + dioxygen => quercetin + NADP+ + H2O (EC 1.14.13.21)
   no enzyme is linked to this step in the database
7. (+)-taxifolin + 2-oxoglutarate + dioxygen => quercetin + succinate + CO2 + H2O (EC 1.14.20.6)
   enzyme: Flavonol synthase, encoded by CAJAN_32369.1, CAJAN_11585.1, CAJAN_31195.1, CAJAN_31196.1, CAJAN_31197.1, CAJAN_28420.1, CAJAN_01360.1, CAJAN_16130.1, CAJAN_29055.1, CAJAN_43296.1
   follows step 1

Genes (21): CAJAN_19316.1, CAJAN_24283.1, CAJAN_36985.1, CAJAN_36988.1, CAJAN_08683.1, CAJAN_11629.1, CAJAN_10938.1, CAJAN_14154.1, CAJAN_27694.1, CAJAN_02864.1, CAJAN_02865.1, CAJAN_32369.1, CAJAN_11585.1, CAJAN_31195.1, CAJAN_31196.1, CAJAN_31197.1, CAJAN_28420.1, CAJAN_01360.1, CAJAN_16130.1, CAJAN_29055.1, CAJAN_43296.1

Pathway name: flavonol biosynthesis

Identifier: PWY-3101
Pathway class: Flavonol Biosynthesis
Linked pathways: (+)-dihydrokaempferol -> syringetin biosynthesis -> flavonoid biosynthesis
Evidence in the reference record: experimental
References: PMID 20357139

Summary (from the reference record of this pathway):
3 major flavonoids have been described from leaves of greenhouse grown Arabidopsis (ecotype Ws): (1) kaempferol-3-O-gentiobioside-7-rhamnoside, (2) kampferol 3-O-β-D-glucopyranoside-7-O-α-L-rhamnopyranoside and (3) kaempferol 3-O-α-L-rhamnopyranoside-7-O-α-L-rhmnopyranoside. The exact sequence of reactions is not known; here, one of the possibilities is given [PMID 10514319]. In seeds, quercetin is the primary flavonol and kaempferol is the main flavonol in whole flowers, discussed in [PMID 9112784].
